# Biosynthesis of various plant secondary metabolites - Phytohabitans flavus
KEGG pathway pfla00999
Organism: Phytohabitans flavus (Prokaryotes > Bacteria > Actinomycetota > Phytohabitans)
The steps and any description are KEGG's general ones. This genome's genes are matched to them by orthology.
Class: Metabolism > Biosynthesis of other secondary metabolites

## Reactions
  L-Methionine => S-Adenosyl-L-methionine. Orthophosphate + Diphosphate + S-Adenosyl-L-methionine <=> ATP + L-Methionine + H2O (R00177, EC 2.5.1.6). Catalysed by S-adenosylmethionine synthetase: metK_3 (Pflav_048190), Pflav_052350, metK_1 (Pflav_006980), Pflav_013050, metK_2 (Pflav_030550).
  cis-beta-D-Glucosyl-2-hydroxycinnamate => cis-2-Hydroxycinnamate. cis-beta-D-Glucosyl-2-hydroxycinnamate + H2O <=> cis-2-Hydroxycinnamate + D-Glucose (R04998, EC 3.2.1.21). Catalysed by beta-glucosidase: Pflav_057690, Pflav_004020, Pflav_013530, Pflav_019630, Pflav_039020, Pflav_039360; beta-glucosidase: Pflav_048140, Pflav_054510, Pflav_034830, Pflav_040090, Pflav_065890, Pflav_089680.
